Glycolysis in Sphingobacterium puteale

Class: Carbohydrate degradation. Proteins placed by automatic annotation (unreviewed entries).

Sub-pathway: D-glyceraldehyde 3-phosphate and glycerone phosphate from D-glucose
Step 2 of 4: glucose-6-phosphate isomerase (EC 5.3.1.9). Genes: pgi (D7322_16195, A0A420VVU0)
  alpha-D-glucose 6-phosphate = beta-D-fructose 6-phosphate [RHEA:11816]
Step 3 of 4: 6-phosphofructokinase (EC 2.7.1.11). Genes: pfkA (D7322_05125, A0A420W2P8), pfkA (D7322_02625, A0A420W4U4)
  beta-D-fructose 6-phosphate + ATP = beta-D-fructose 1,6-bisphosphate + ADP + H(+) [RHEA:16109]
Step 4 of 4: fructose-bisphosphate aldolase (EC 4.1.2.13). Genes: D7322_19455 (A0A420VUQ2)
  beta-D-fructose 1,6-bisphosphate = D-glyceraldehyde 3-phosphate + dihydroxyacetone phosphate [RHEA:14729]

Sub-pathway: D-glyceraldehyde 3-phosphate from glycerone phosphate
Step 1 of 1: triose-phosphate isomerase (EC 5.3.1.1). Genes: tpiA (D7322_22770, A0A420VSE5)
  D-glyceraldehyde 3-phosphate = dihydroxyacetone phosphate [RHEA:18585]

Sub-pathway: pyruvate from D-glyceraldehyde 3-phosphate
Step 2 of 5: phosphoglycerate kinase (EC 2.7.2.3). Genes: pgk (D7322_10810, A0A420VZW8)
  (2R)-3-phosphoglycerate + ATP = (2R)-3-phospho-glyceroyl phosphate + ADP [RHEA:14801]
Step 3 of 5: phosphoglycerate mutase (2,3-diphosphoglycerate-dependent) (EC 5.4.2.11); phosphoglycerate mutase (2,3-diphosphoglycerate-independent) (EC 5.4.2.12). Genes: gpmA (D7322_19435, A0A420VUM2), gpmI (D7322_14390, A0A420VX15)
  (2R)-2-phosphoglycerate = (2R)-3-phosphoglycerate [RHEA:15901]
Step 4 of 5: phosphopyruvate hydratase (EC 4.2.1.11). Genes: eno (D7322_03355, A0A420W3C9)
  (2R)-2-phosphoglycerate = phosphoenolpyruvate + H2O [RHEA:10164]
Step 5 of 5: pyruvate kinase (EC 2.7.1.40). Genes: pyk (D7322_11895, A0A420VYI1)
  pyruvate + ATP = phosphoenolpyruvate + ADP + H(+) [RHEA:18157]
